Organism: Okeania hirsuta. Proteins placed by automatic annotation (unreviewed entries).

Sub-pathway: L-cysteine from L-serine
Step 1 of 2: serine O-acetyltransferase (EC 2.3.1.30). Genes: cysE (D5R40_22295, A0A3N6NP96)
  L-serine + acetyl-CoA = O-acetyl-L-serine + CoA [RHEA:24560]

Pathway: L-cysteine biosynthesis (amino-acid biosynthesis) in Okeania hirsuta.
